Regulon: LOC_Os02g43300 targets
Species: Oryza sativa Japonica Group
Database: PlantRegMap
Family: Trihelix
Method: promoter motif matches that lie in conserved elements or pass the FunTFBS conservation filter

Targets with a functional binding site (FunTFBS) (94):
LOC_Os02g58030, LOC_Os10g23310, LOC_Os02g04320, LOC_Os01g73440, LOC_Os01g29350, LOC_Os06g12050, LOC_Os05g51580, LOC_Os03g36710, LOC_Os11g36140, LOC_Os01g05570, LOC_Os10g13810, LOC_Os01g20200, LOC_Os04g13750, LOC_Os03g42230, LOC_Os06g49700, LOC_Os08g27180, LOC_Os02g15910, LOC_Os06g48660, LOC_Os04g35240, LOC_Os01g70800, LOC_Os01g27150, LOC_Os06g11710, LOC_Os01g46700, LOC_Os02g09920, LOC_Os03g40725,
LOC_Os02g11990, LOC_Os06g22310, LOC_Os06g02390, LOC_Os08g05490, LOC_Os12g22330, LOC_Os05g31000, LOC_Os12g07690, LOC_Os11g02770, LOC_Os03g44450, LOC_Os03g18690, LOC_Os05g25380, LOC_Os11g34990, LOC_Os02g47610, LOC_Os01g62670, LOC_Os10g29570, LOC_Os03g47530, LOC_Os06g35100, LOC_Os04g49500, LOC_Os07g23610, LOC_Os01g08260, LOC_Os04g35590, LOC_Os01g27300, LOC_Os02g16580, LOC_Os07g43960, LOC_Os10g21190,
LOC_Os06g20580, LOC_Os06g23390, LOC_Os08g45090, LOC_Os05g07980, LOC_Os04g59400, LOC_Os01g73644, LOC_Os11g01760, LOC_Os05g32760, LOC_Os03g07580, LOC_Os04g44760, LOC_Os04g03310, LOC_Os02g52410, LOC_Os07g16364, LOC_Os02g38190, LOC_Os10g09780, LOC_Os08g04010, LOC_Os02g53970, LOC_Os10g26420, LOC_Os07g07250, LOC_Os03g49700, LOC_Os04g52684, LOC_Os03g49500, LOC_Os01g66860, LOC_Os08g43334, LOC_Os02g53870,
LOC_Os11g38860, LOC_Os03g41180, LOC_Os04g53720, LOC_Os04g35070, LOC_Os09g29740, LOC_Os03g62290, LOC_Os04g58080, LOC_Os08g39310, LOC_Os04g40870, LOC_Os08g27540, LOC_Os08g38760, LOC_Os05g02470, LOC_Os07g07760, LOC_Os10g36030, LOC_Os07g03170, LOC_Os04g39590, LOC_Os08g05770, LOC_Os01g47190, LOC_Os01g42140

Targets with a motif in a conserved element (136):
LOC_Os03g59430, LOC_Os02g54500, LOC_Os06g27550, LOC_Os02g43640, LOC_Os03g56800, LOC_Os07g17300, LOC_Os07g03950, LOC_Os01g26960, LOC_Os05g07240, LOC_Os01g19880, LOC_Os03g26610, LOC_Os04g11040, LOC_Os03g55950, LOC_Os06g28780, LOC_Os02g51600, LOC_Os02g13070, LOC_Os10g21346, LOC_Os08g12990, LOC_Os06g04910, LOC_Os01g14010, LOC_Os06g21010, LOC_Os03g44260, LOC_Os11g01980, LOC_Os04g04080, LOC_Os02g24970,
LOC_Os01g52610, LOC_Os08g02440, LOC_Os07g37400, LOC_Os06g46435, LOC_Os07g46560, LOC_Os06g16510, LOC_Os02g09720, LOC_Os01g27860, LOC_Os12g41200, LOC_Os11g35890, LOC_Os02g39070, LOC_Os01g09790, LOC_Os06g40650, LOC_Os03g62500, LOC_Os12g25200, LOC_Os03g29430, LOC_Os04g14630, LOC_Os01g50760, LOC_Os03g01670, LOC_Os03g26791, LOC_Os06g12200, LOC_Os04g14640, LOC_Os03g61780, LOC_Os02g02140, LOC_Os08g25860,
LOC_Os04g15590, LOC_Os01g27440, LOC_Os05g50490, LOC_Os07g22504, LOC_Os08g19370, LOC_Os06g10200, LOC_Os04g48700, LOC_Os03g04300, LOC_Os06g24040, LOC_Os12g13430, LOC_Os11g38400, LOC_Os06g01890, LOC_Os08g39100, LOC_Os09g22070, LOC_Os10g27230, LOC_Os06g48690, LOC_Os06g30980, LOC_Os01g49930, LOC_Os11g06680, LOC_Os04g55100, LOC_Os04g16838, LOC_Os09g31470, LOC_Os09g39370, LOC_Os01g16860, LOC_Os10g21332,
LOC_Os11g25510, LOC_Os04g51440, LOC_Os07g48830, LOC_Os04g02080, LOC_Os10g04030, LOC_Os09g13770, LOC_Os12g29560, LOC_Os03g53360, LOC_Os04g16824, LOC_Os02g42020, LOC_Os01g13560, LOC_Os09g24416, LOC_Os01g09860, LOC_Os05g22712, LOC_Os04g01940, LOC_Os08g15272, LOC_Os01g14860, LOC_Os06g11070, LOC_Os06g35980, LOC_Os02g22210, LOC_Os05g15680, LOC_Os11g06150, LOC_Os03g56430, LOC_Os09g21689, LOC_Os01g03440,
LOC_Os04g39430, LOC_Os11g24740, LOC_Os02g56130, LOC_Os01g68210, LOC_Os01g04210, LOC_Os03g44620, LOC_Os10g21344, LOC_Os12g12800, LOC_Os08g44350, LOC_Os05g22724, LOC_Os03g54750, LOC_Os06g40850, LOC_Os12g43930, LOC_Os08g19374, LOC_Os08g12830, LOC_Os02g26814, LOC_Os03g16500, LOC_Os08g22960, LOC_Os04g16826, LOC_Os11g36770, LOC_Os03g39020, LOC_Os05g08720, LOC_Os07g25450, LOC_Os05g08390, LOC_Os07g45180,
LOC_Os02g51740, LOC_Os10g37180, LOC_Os12g12290, LOC_Os01g27620, LOC_Os05g25030, LOC_Os03g06460, LOC_Os02g21870, LOC_Os01g67770, LOC_Os02g24612, LOC_Os03g10070, LOC_Os11g28650
